Dimethylallyl diphosphate biosynthesis in Apostichopus japonicus

Class: Isoprenoid biosynthesis. Proteins placed by automatic annotation (unreviewed entries).

Sub-pathway: dimethylallyl diphosphate from isopentenyl diphosphate
Step 1 of 1: isopentenyl-diphosphate Delta-isomerase (EC 5.3.3.2). Genes: BSL78_12594 (A0A2G8KRH1), BSL78_00616 (A0A2G8LQ70)
  isopentenyl diphosphate = dimethylallyl diphosphate [RHEA:23284]
